A KEGG organism pathway
Organism: Tetraodon nigroviridis (spotted green pufferfish) (Eukaryotes > Animals > Fishes > other Teleostei)
Genes are placed on KEGG's reference pathway by orthology. The organism may not use every step.
Only part of this genome's gene assignments is listed here.

Reaction sequence 1
1) C22970 => C22971. C22970 + H2O <=> C22971 + Hexadecanoic acid (R13398, EC 3.-.-.-). Catalysed by GPI inositol-deacylase: GSTEN00033132G001.
2) C22971 => C22963. C22971 + H2O <=> C22963 + Ethanolamine phosphate (R13399, EC 3.1.-.-). Catalysed by ethanolamine phosphate phosphodiesterase: GSTEN00027665G001.
3) C22963 => C22964. C22963 + H2O <=> C22964 + Unsaturated fatty acid (R13394, EC 3.1.1.-). Catalysed by post-GPI attachment to proteins factor 3: GSTEN00035043G001.
4) C22964 => C22965. C22964 + Stearoyl-CoA <=> C22965 + CoA (R13396, EC 2.3.1.-). Catalysed by post-GPI attachment to proteins factor 2: GSTEN00012006G001, GSTEN00030157G001.

Further reactions
  1-Phosphatidyl-D-myo-inositol => (GlcNAc)1 (Ino-P)1. UDP-N-acetyl-D-glucosamine + 1-Phosphatidyl-D-myo-inositol <=> UDP + G00143 (R05916, EC 2.4.1.198). Catalysed by phosphatidylinositol N-acetylglucosaminyltransferase subunit A: GSTEN00025990G001.
  (GlcN)1 (Ino-P)1 => (GlcN)1 (Ino(acyl)-P)1. G00144 + Palmitoyl-CoA <=> G00145 + CoA (R05918, EC 2.3.-.-). Catalysed by glucosaminylphosphatidylinositol acyltransferase: GSTEN00016279G001.
  (GlcN)1 (Ino(acyl)-P)1 => (GlcN)1 (Ino(acyl)-P)1 (Man)1. Dolichyl phosphate D-mannose + G00145 <=> Dolichyl phosphate + G00146 (R05919, EC 2.4.1.-). Catalysed by GPI mannosyltransferase 1 subunit M: GSTEN00016648G001; GPI mannosyltransferase 1 subunit X: GSTEN00032716G001.
  (GlcN)1 (Ino(acyl)-P)1 (Man)3 (EtN)1 (P)1 => (GlcN)1 (Ino(acyl)-P)1 (Man)3 (EtN)2 (P)2. Phosphatidylethanolamine + G00149 <=> 1,2-Diacyl-sn-glycerol + G13044 (R08107, EC 2.7.-.-). Catalysed by GPI ethanolamine phosphate transferase 2/3 subunit F: GSTEN00005537G001.
  (GlcN)1 (Ino(acyl)-P)1 (Man)3 (EtN)2 (P)2 => (GlcN)1 (Ino(acyl)-P)1 (Man)3 (EtN)3 (P)3. Phosphatidylethanolamine + G13044 <=> 1,2-Diacyl-sn-glycerol + G13152 (R12702, EC 2.7.-.-). Catalysed by GPI ethanolamine phosphate transferase 2/3 subunit F: GSTEN00005537G001.
  (GlcN)1 (Ino(acyl)-P)1 (Man)4 (EtN)1 (P)1 + Phosphatidylethanolamine => (GlcN)1 (Ino(acyl)-P)1 (Man)4 (EtN)2 (P)2. Phosphatidylethanolamine + G00140 <=> 1,2-Diacyl-sn-glycerol + G00141 (R05923, EC 2.7.-.-). Catalysed by GPI ethanolamine phosphate transferase 2/3 subunit F: GSTEN00005537G001.
  (GlcN)1 (Ino(acyl)-P)1 (Man)4 (EtN)2 (P)2 + Phosphatidylethanolamine => (GlcN)1 (Ino(acyl)-P)1 (Man)4 (EtN)3 (P)3. Phosphatidylethanolamine + G00141 <=> 1,2-Diacyl-sn-glycerol + G00151 (R05924, EC 2.7.-.-). Catalysed by GPI ethanolamine phosphate transferase 2/3 subunit F: GSTEN00005537G001.
  C22972 => Hexadecanoic acid + C22966. C22972 + H2O <=> C22966 + Hexadecanoic acid (R12687, EC 3.-.-.-). Catalysed by GPI inositol-deacylase: GSTEN00033132G001.
  C22966 => C22967. C22966 + H2O <=> C22967 + Unsaturated fatty acid (R13395, EC 3.1.1.-). Catalysed by post-GPI attachment to proteins factor 3: GSTEN00035043G001.
  (GalNAc)1 (GlcN)1 (Man)3 (EtN)2 (P)2 (protein)1 (Ino-P)1 => (Gal)1 (GalNAc)1 (GlcN)1 (Man)3 (EtN)2 (P)2 (protein)1 (Ino-P)1. UDP-D-galactose + G13350 <=> UDP + G13351 (R13391, EC 2.4.1.62). Catalysed by ganglioside galactosyltransferase: GSTEN00033258G001.

The pathway described above: Glycosylphosphatidylinositol (GPI)-anchor biosynthesis - Tetraodon nigroviridis (spotted green pufferfish)
KEGG pathway tng00563
Class: Metabolism > Glycan biosynthesis and metabolism

Modules complete in this genome
  GPI-anchor remodeling (M00983)
